L-arginine biosynthesis in Aspergillus novoparasiticus

Class: Amino-acid biosynthesis. Proteins placed by automatic annotation (unreviewed entries).

Sub-pathway: L-arginine from L-ornithine and carbamoyl phosphate
Step 3 of 3: argininosuccinate lyase (EC 4.3.2.1). Genes: BDV33DRAFT_44926 (A0A5N6E8N2)
  2-(N(omega)-L-arginino)succinate = fumarate + L-arginine [RHEA:24020]

Sub-pathway: N(2)-acetyl-L-ornithine from L-glutamate
Step 1 of 4: amino-acid N-acetyltransferase (EC 2.3.1.1). Genes: BDV33DRAFT_147713 (A0A5N6EH06)
  L-glutamate + acetyl-CoA = N-acetyl-L-glutamate + CoA + H(+) [RHEA:24292]
Step 1 of 4: amino-acid N-acetyltransferase (EC 2.3.1.1); glutamate N-acetyltransferase (EC 2.3.1.35). Genes: BDV33DRAFT_202058 (A0A5N6EW32)
  L-glutamate + acetyl-CoA = N-acetyl-L-glutamate + CoA + H(+) [RHEA:24292]
  N(2)-acetyl-L-ornithine + L-glutamate = N-acetyl-L-glutamate + L-ornithine [RHEA:15349]

Not placed at a step:
Other members. Genes: BDV33DRAFT_175932 (A0A5N6EKX0), BDV33DRAFT_190417 (A0A5N6EY24), BDV33DRAFT_162819 (A0A5N6F817)
